Butanoate metabolism in Desulfosporosinus hippei DSM 8344

Class: Lipid metabolism. Proteins placed by automatic annotation (unreviewed entries).

Member. Genes: SAMN05443529_104201 (A0A1G7VQA5), SAMN05443529_12730 (A0A1G8I3J4), SAMN05443529_13913 (A0A1G8KKU4)
  butanoate + acetyl-CoA = butanoyl-CoA + acetate [RHEA:30071]
Other members. Genes: SAMN05443529_12726 (A0A1G8I323), SAMN05443529_13917 (A0A1G8KL02)
